A KEGG organism pathway
Organism: Thiothrix subterranea (Prokaryotes > Bacteria > other Gammaproteobacteria > Thiothrix)
Genes are placed on KEGG's reference pathway by orthology. The organism may not use every step.

Reactions:
- 3-Oxo-OPC8-CoA => OPC6-CoA. OPC6-CoA + Acetyl-CoA <=> CoA + 3-Oxo-OPC8-CoA (R07891, EC 2.3.1.16). Catalysed by acetyl-CoA acyltransferase: HMY34_07215.
- 3-Oxo-OPC6-CoA => OPC4-CoA. OPC4-CoA + Acetyl-CoA <=> CoA + 3-Oxo-OPC6-CoA (R07895, EC 2.3.1.16). Catalysed by acetyl-CoA acyltransferase: HMY34_07215.
- 3-Oxo-OPC4-CoA => (+)-7-Isojasmonic acid CoA. (+)-7-Isojasmonic acid CoA + Acetyl-CoA <=> CoA + 3-Oxo-OPC4-CoA (R07899, EC 2.3.1.16). Catalysed by acetyl-CoA acyltransferase: HMY34_07215.

The pathway described above: alpha-Linolenic acid metabolism - Thiothrix subterranea
KEGG pathway tsb00592
Class: Metabolism > Lipid metabolism
